# Protein translocation > chloroplast > thylakoid membrane SRP insertion system > ALB3 component

Organism: Arabidopsis thaliana
Source: MapMan bin assignment (Mercator4 X4, Ensembl Plants 39)

Genes assigned to this bin (2):
- ALB3 (63 kDa inner membrane family protein)
- ALB4 (OxaA/YidC-like membrane insertion protein)

Identifier: 23.1.7.4
Parent bin: Protein translocation > chloroplast > thylakoid membrane SRP insertion system
